EMBL GEMs Anaerobacillus alkalilacustris DSM 18345: Cysteine Metabolism
Organism: Anaerobacillus alkalilacustris DSM 18345
14 reactions and 14 genes.
The model file names no subsystems; reactions are grouped by the subsystem or pathway that their identifiers have in BiGG, VMH, KEGG or MetaCyc, so a group may be only a fragment of its pathway.

1. Alanyl aminopeptidase (cys-gly) (AMPTASECG), EC 3.4.13.18
   Cys-Gly + H2O => L-Cysteine + Glycine  (cytosol)
   Genes: WP_071308593.1

2. Cysteine synthase  Thiosulfate (AHSERL4), EC 2.5.1.47, 2.5.1.49, 4.2.99.8
   O-Acetyl-L-serine + Reduced thioredoxin + Thiosulfate <=> Acetate + L-Cysteine + H+ + Sulfite + Oxidized thioredoxin  (cytosol)
   Genes: WP_071308252.1

3. Cysteine Desulfhydrase (CYSDS), EC 4.4.1.8
   L-Cysteine + H2O => Hydrogen sulfide + Ammonium + Pyruvate  (cytosol)
   Genes: WP_071310613.1

4. Cysteine synthase (CYSS), EC 2.5.1.65
   O-Acetyl-L-serine + Hydrogen sulfide => Acetate + L-Cysteine + H+  (cytosol)
   Genes: WP_071308657.1 or WP_071310147.1

5. Cysteine desulfurase (CYSDSF)
   L-Cysteine => L-Alanine + Sulfur  (cytosol)
   Genes: WP_071308593.1

6. Cysteine transaminase (CYSTA), EC 2.6.1.3
   2-Oxoglutarate + L-Cysteine <=> L-Glutamate + Mercaptopyruvate  (cytosol)
   Genes: WP_071307993.1

7. Cysteine synthase (CYSS_2), EC 2.5.1.47, 2.5.1.65
   O-Acetyl-L-serine + Hydrogen sulfide => Acetate + L-Cysteine  (cytosol)
   Genes: WP_071308252.1

8. Sulfite reductase  NADPH2 (SULR), EC 1.8.1.2
   5 H+ + 3 NADPH + Sulfite => 3 H2O + Hydrogen sulfide + 3 NADP+  (cytosol)

9. Sulfate adenyltransferase (SADT2), EC 2.7.7.4
   ATP + GTP + H2O + Sulfate => Adenosine 5'-phosphosulfate + GDP + Phosphate + Diphosphate  (cytosol)
   Genes: WP_071307863.1

10. Adenylyl-sulfate kinase (ADSK), EC 2.7.1.25
   Adenosine 5'-phosphosulfate + ATP => ADP + H+ + 3'-Phosphoadenylyl sulfate  (cytosol)
   Genes: WP_071310213.1 or WP_071310719.1 or WP_071310964.1

11. Phosphoadenylyl-sulfate reductase (thioredoxin) (PAPSR), EC 1.8.4.8
   3'-Phosphoadenylyl sulfate + Reduced thioredoxin => 2 H+ + Adenosine 3',5'-bisphosphate + Sulfite + Oxidized thioredoxin  (cytosol)
   Genes: WP_071310216.1

12. 3',5'-bisphosphate nucleotidase (BPNT), EC 3.1.3.7
   H2O + Adenosine 3',5'-bisphosphate => AMP + Phosphate  (cytosol)

13. Serine O-acetyltransferase (SERAT), EC 2.3.1.30
   Acetyl-CoA + L-Serine <=> O-Acetyl-L-serine + CoA  (cytosol)
   Genes: WP_071307846.1

14. O-acetyl-L-serine sulfhydrylase (SLCYSS), EC 2.5.1.47
   O-Acetyl-L-serine + Thiosulfate => Acetate + S-Sulfo-L-cysteine  (cytosol)
   Genes: WP_071308252.1 or WP_071309007.1 or WP_071309764.1

Genes: WP_071310213.1, WP_071310719.1, WP_071310964.1, WP_071308252.1, WP_071308593.1, WP_071310613.1, WP_071308657.1, WP_071310147.1, WP_071307993.1, WP_071310216.1, WP_071307863.1, WP_071307846.1, WP_071309007.1, WP_071309764.1